A KEGG organism pathway
Organism: Paenibacillus vortex (Prokaryotes > Bacteria > Bacilli > Paenibacillus)
Derived from the reference map by orthology, which does not show that the pathway is active here.

## Reactions
- UDP-N-acetyl-alpha-D-glucosamine => UDP-N-acetyl-3-(1-carboxyvinyl)-D-glucosamine. Phosphoenolpyruvate + UDP-N-acetyl-alpha-D-glucosamine <=> UDP-N-acetyl-3-(1-carboxyvinyl)-D-glucosamine + Orthophosphate (R00660, EC 2.5.1.7). Catalysed by UDP-N-acetylglucosamine 1-carboxyvinyltransferase: PVOR_02766, PVOR_11344, PVOR_31971.
- UDP-N-acetyl-3-(1-carboxyvinyl)-D-glucosamine => UDP-N-acetylmuramate. UDP-N-acetylmuramate + NAD+ <=> UDP-N-acetyl-3-(1-carboxyvinyl)-D-glucosamine + NADH + H+ (R03191, EC 1.3.1.98). Catalysed by UDP-N-acetylmuramate dehydrogenase: PVOR_11339, PVOR_21539.
- UDP-N-acetylmuramate => UDP-N-acetylmuramoyl-L-alanine. ATP + UDP-N-acetylmuramate + L-Alanine <=> ADP + Orthophosphate + UDP-N-acetylmuramoyl-L-alanine (R03193, EC 6.3.2.8). Catalysed by UDP-N-acetylmuramate--alanine ligase: PVOR_09740.
- UDP-N-acetylmuramoyl-L-alanine => UDP-N-acetylmuramoyl-L-alanyl-D-glutamate. ATP + UDP-N-acetylmuramoyl-L-alanine + D-Glutamate <=> ADP + Orthophosphate + UDP-N-acetylmuramoyl-L-alanyl-D-glutamate (R02783, EC 6.3.2.9). Catalysed by UDP-N-acetylmuramoylalanine--D-glutamate ligase: PVOR_11319.
- UDP-N-acetylmuramoyl-L-alanyl-gamma-D-glutamyl-L-lysine + D-Alanyl-D-alanine => UDPMurNAc(oyl-L-Ala-D-gamma-Glu-L-Lys-D-Ala-D-Ala). ATP + UDP-N-acetylmuramoyl-L-alanyl-gamma-D-glutamyl-L-lysine + D-Alanyl-D-alanine <=> ADP + Orthophosphate + UDPMurNAc(oyl-L-Ala-D-gamma-Glu-L-Lys-D-Ala-D-Ala) (R04573, EC 6.3.2.10). Catalysed by UDP-N-acetylmuramoyl-tripeptide--D-alanyl-D-alanine ligase: PVOR_11309.
- UDPMurNAc(oyl-L-Ala-D-gamma-Glu-L-Lys-D-Ala-D-Ala) + di-trans,poly-cis-Undecaprenyl phosphate => MurAc(oyl-L-Ala-D-gamma-Glu-L-Lys-D-Ala-D-Ala)-diphospho-undecaprenol. UDPMurNAc(oyl-L-Ala-D-gamma-Glu-L-Lys-D-Ala-D-Ala) + di-trans,poly-cis-Undecaprenyl phosphate <=> UMP + MurAc(oyl-L-Ala-D-gamma-Glu-L-Lys-D-Ala-D-Ala)-diphospho-undecaprenol (R05629, EC 2.7.8.13). Catalysed by phospho-N-acetylmuramoyl-pentapeptide-transferase: PVOR_11314, PVOR_15204.
- MurAc(oyl-L-Ala-D-gamma-Glu-L-Lys-D-Ala-D-Ala)-diphospho-undecaprenol => Undecaprenyl-diphospho-N-acetylmuramoyl-(N-acetylglucosamine)-L-alanyl-gamma-D-glutamyl-L-lysyl-D-alanyl-D-alanine. MurAc(oyl-L-Ala-D-gamma-Glu-L-Lys-D-Ala-D-Ala)-diphospho-undecaprenol + UDP-N-acetyl-alpha-D-glucosamine <=> Undecaprenyl-diphospho-N-acetylmuramoyl-(N-acetylglucosamine)-L-alanyl-gamma-D-glutamyl-L-lysyl-D-alanyl-D-alanine + UDP (R05662, EC 2.4.1.227). Catalysed by UDP-N-acetylglucosamine--N-acetylmuramyl-(pentapeptide) pyrophosphoryl-undecaprenol N-acetylglucosamine transferase: PVOR_11329, PVOR_17719.
- UDP-N-acetylmuramoyl-L-alanyl-D-glutamate => UDP-N-acetylmuramoyl-L-alanyl-gamma-D-glutamyl-meso-2,6-diaminopimelate. ATP + UDP-N-acetylmuramoyl-L-alanyl-D-glutamate + meso-2,6-Diaminoheptanedioate <=> ADP + Orthophosphate + UDP-N-acetylmuramoyl-L-alanyl-gamma-D-glutamyl-meso-2,6-diaminopimelate (R02788, EC 6.3.2.13). Catalysed by UDP-N-acetylmuramoyl-L-alanyl-D-glutamate--2,6-diaminopimelate ligase: PVOR_11304, PVOR_21194.
- UDP-N-acetylmuramoyl-L-alanyl-gamma-D-glutamyl-meso-2,6-diaminopimelate + D-Alanyl-D-alanine => UDP-N-acetylmuramoyl-L-alanyl-D-glutamyl-6-carboxy-L-lysyl-D-alanyl-D-alanine. ATP + UDP-N-acetylmuramoyl-L-alanyl-gamma-D-glutamyl-meso-2,6-diaminopimelate + D-Alanyl-D-alanine <=> ADP + Orthophosphate + UDP-N-acetylmuramoyl-L-alanyl-D-glutamyl-6-carboxy-L-lysyl-D-alanyl-D-alanine (R04617, EC 6.3.2.10). Catalysed by UDP-N-acetylmuramoyl-tripeptide--D-alanyl-D-alanine ligase: PVOR_11309.
- UDP-N-acetylmuramoyl-L-alanyl-D-glutamyl-6-carboxy-L-lysyl-D-alanyl-D-alanine + di-trans,poly-cis-Undecaprenyl phosphate => Undecaprenyl-diphospho-N-acetylmuramoyl-L-alanyl-D-glutamyl-meso-2,6-diaminopimeloyl-D-alanyl-D-alanine. UDP-N-acetylmuramoyl-L-alanyl-D-glutamyl-6-carboxy-L-lysyl-D-alanyl-D-alanine + di-trans,poly-cis-Undecaprenyl phosphate <=> UMP + Undecaprenyl-diphospho-N-acetylmuramoyl-L-alanyl-D-glutamyl-meso-2,6-diaminopimeloyl-D-alanyl-D-alanine (R05630, EC 2.7.8.13). Catalysed by phospho-N-acetylmuramoyl-pentapeptide-transferase: PVOR_11314, PVOR_15204.
- Undecaprenyl-diphospho-N-acetylmuramoyl-L-alanyl-D-glutamyl-meso-2,6-diaminopimeloyl-D-alanyl-D-alanine => Undecaprenyl-diphospho-N-acetylmuramoyl-(N-acetylglucosamine)-L-alanyl-D-glutamyl-meso-2,6-diaminopimeloyl-D-alanyl-D-alanine. Undecaprenyl-diphospho-N-acetylmuramoyl-L-alanyl-D-glutamyl-meso-2,6-diaminopimeloyl-D-alanyl-D-alanine + UDP-N-acetyl-alpha-D-glucosamine <=> Undecaprenyl-diphospho-N-acetylmuramoyl-(N-acetylglucosamine)-L-alanyl-D-glutamyl-meso-2,6-diaminopimeloyl-D-alanyl-D-alanine + UDP (R05032, EC 2.4.1.227). Catalysed by UDP-N-acetylglucosamine--N-acetylmuramyl-(pentapeptide) pyrophosphoryl-undecaprenol N-acetylglucosamine transferase: PVOR_11329, PVOR_17719.
- UDP-N-acetyl-3-(1-carboxyvinyl)-D-glucosamine => UDP-N-acetylmuramate. UDP-N-acetylmuramate + NADP+ <=> UDP-N-acetyl-3-(1-carboxyvinyl)-D-glucosamine + NADPH + H+ (R03192, EC 1.3.1.98). Catalysed by UDP-N-acetylmuramate dehydrogenase: PVOR_11339, PVOR_21539.
- D-Alanine <=> D-Alanyl-D-alanine. ATP + 2 D-Alanine <=> ADP + Orthophosphate + D-Alanyl-D-alanine (R01150, EC 6.3.2.4). Catalysed by D-alanine-D-alanine ligase: PVOR_06655, ddl (PVOR_25081).
- di-trans,poly-cis-Undecaprenol => di-trans,poly-cis-Undecaprenyl phosphate. ATP + di-trans,poly-cis-Undecaprenol <=> ADP + di-trans,poly-cis-Undecaprenyl phosphate (R05626, EC 2.7.1.66). Catalysed by undecaprenol kinase: PVOR_11044.
- di-trans,poly-cis-Undecaprenyl diphosphate => di-trans,poly-cis-Undecaprenyl phosphate. di-trans,poly-cis-Undecaprenyl diphosphate + H2O <=> di-trans,poly-cis-Undecaprenyl phosphate + Orthophosphate (R05627, EC 3.6.1.27). Catalysed by undecaprenyl-diphosphatase: PVOR_06305, PVOR_17644, PVOR_26658, PVOR_28474.

## Other genes on the map
- PVOR_14354: penicillin-binding protein, 1A family [K12555; EC 2.4.99.28, 3.4.16.4]
- PVOR_02671: penicillin-binding protein, 1A family [K21464; EC 2.4.99.28, 3.4.16.4]
- PVOR_11324: stage V sporulation protein E [K03588; EC 2.4.99.28]
- PVOR_12065: cell division protein FtsW [K03588; EC 2.4.99.28]
- PVOR_32086: cell cycle protein [K05837; EC 2.4.99.28]
- PVOR_32091: cell cycle protein [K05837; EC 2.4.99.28]
- PVOR_11299: stage V sporulation protein D [K08384]
- PVOR_01820: peptidase S11 D-alanyl-D-alanine carboxypeptidase 1 [K07258; EC 3.4.16.4]
- PVOR_02526: Serine-type D-Ala-D-Ala carboxypeptidase [K07258; EC 3.4.16.4]
- PVOR_13219: Serine-type D-Ala-D-Ala carboxypeptidase [K07258; EC 3.4.16.4]
- PVOR_13309: peptidase S11 D-alanyl-D-alanine carboxypeptidase 1 [K07258; EC 3.4.16.4]
- PVOR_05895: peptidase M15B and M15C DD-carboxypeptidase VanY/endolysin [K07260; EC 3.4.17.14]
- PVOR_15134: Serine-type D-Ala-D-Ala carboxypeptidase [K07260; EC 3.4.17.14]
- PVOR_16184: peptidase M15B and M15C DD-carboxypeptidase VanY/endolysin [K07260; EC 3.4.17.14]

The pathway described above: Peptidoglycan biosynthesis - Paenibacillus vortex
KEGG pathway pvo00550
Class: Metabolism > Glycan biosynthesis and metabolism
